Organism: Mycobacterium timonense. Proteins placed by automatic annotation (unreviewed entries).

Sub-pathway: NH(3) and pyruvate from L-alanine
Step 1 of 1: alanine dehydrogenase (EC 1.4.1.1). Genes: ald (MTIM_27500, A0A7I9Z7C1)
  L-alanine + NAD(+) + H2O = pyruvate + NH4(+) + NADH + H(+) [RHEA:18405]

Pathway: L-alanine degradation via dehydrogenase pathway (amino-acid degradation) in Mycobacterium timonense.
